# Carbohydrate metabolism > starch metabolism > degradation > hydrolysis and phosphorolysis > amylase activities > alpha amylase

Organism: Tripterygium wilfordii
Source: MapMan bin assignment (PLAZA 5.0)

Genes assigned to this bin (5):
- TWI36G1755
- TWI56G0860
- TWI56G1107
- TWI56G1381
- TWI75G1868

Identifier: 3.2.3.3.1.1
Parent bin: Carbohydrate metabolism > starch metabolism > degradation > hydrolysis and phosphorolysis > amylase activities
